A KEGG organism pathway
Organism: Methanogenium sp. S4BF (Prokaryotes > Archaea > Methanobacteriota > Methanogenium)
Derived from the reference map by orthology, which does not show that the pathway is active here.

[Reaction sequence 1]
Step 1: Pyruvate => (S)-2-Acetolactate. (S)-2-Acetolactate + CO2 <=> 2 Pyruvate (R00226, EC 2.2.1.6). Catalysed by acetolactate synthase I/II/III large subunit: ilvB (L1S32_03205); acetolactate synthase I/III small subunit: ilvN (L1S32_03210).
Step 2: (S)-2-Acetolactate <=> 3-Hydroxy-3-methyl-2-oxobutanoic acid (R05071, EC 1.1.1.86). Catalysed by ketol-acid reductoisomerase: ilvC (L1S32_10715).
Step 3: 3-Hydroxy-3-methyl-2-oxobutanoic acid <=> (R)-2,3-Dihydroxy-3-methylbutanoate. (R)-2,3-Dihydroxy-3-methylbutanoate + NADP+ <=> 3-Hydroxy-3-methyl-2-oxobutanoic acid + NADPH + H+ (R04440, EC 1.1.1.86). Catalysed by ketol-acid reductoisomerase: ilvC.
- Alternative to steps 2-3: (S)-2-Acetolactate => (R)-2,3-Dihydroxy-3-methylbutanoate. (R)-2,3-Dihydroxy-3-methylbutanoate + NADP+ <=> (S)-2-Acetolactate + NADPH + H+ (R04439, EC 1.1.1.86). Catalysed by ketol-acid reductoisomerase: ilvC.
Step 4: (R)-2,3-Dihydroxy-3-methylbutanoate => 3-Methyl-2-oxobutanoic acid. (R)-2,3-Dihydroxy-3-methylbutanoate <=> 3-Methyl-2-oxobutanoic acid + H2O (R04441, EC 4.2.1.9). Catalysed by dihydroxy-acid dehydratase: ilvD (L1S32_02225).
Step 5: 3-Methyl-2-oxobutanoic acid => L-Valine. L-Valine + 2-Oxoglutarate <=> 3-Methyl-2-oxobutanoic acid + L-Glutamate (R01214, EC 2.6.1.42). Catalysed by branched-chain amino acid aminotransferase: ilvE (L1S32_04125).
Step 6: New starting compound: 2-Oxobutanoate => (S)-2-Aceto-2-hydroxybutanoate. Pyruvate + 2-Oxobutanoate <=> (S)-2-Aceto-2-hydroxybutanoate + CO2 (R08648, EC 2.2.1.6). Catalysed by acetolactate synthase I/II/III large subunit: ilvB; acetolactate synthase I/III small subunit: ilvN.
Step 7: (S)-2-Aceto-2-hydroxybutanoate <=> (R)-3-Hydroxy-3-methyl-2-oxopentanoate (R05069, EC 1.1.1.86). Catalysed by ketol-acid reductoisomerase: ilvC.
Step 8: (R)-3-Hydroxy-3-methyl-2-oxopentanoate <=> (R)-2,3-Dihydroxy-3-methylpentanoate. (R)-2,3-Dihydroxy-3-methylpentanoate + NADP+ <=> (R)-3-Hydroxy-3-methyl-2-oxopentanoate + NADPH + H+ (R05068, EC 1.1.1.86). Catalysed by ketol-acid reductoisomerase: ilvC.
Step 9: (R)-2,3-Dihydroxy-3-methylpentanoate => (S)-3-Methyl-2-oxopentanoic acid. (R)-2,3-Dihydroxy-3-methylpentanoate <=> (S)-3-Methyl-2-oxopentanoic acid + H2O (R05070, EC 4.2.1.9). Catalysed by dihydroxy-acid dehydratase: ilvD.
Step 10: (S)-3-Methyl-2-oxopentanoic acid => L-Isoleucine. L-Isoleucine + 2-Oxoglutarate <=> (S)-3-Methyl-2-oxopentanoic acid + L-Glutamate (R02199, EC 2.6.1.42). Catalysed by branched-chain amino acid aminotransferase: ilvE.

[Reaction sequence 2]
Step 1: Pyruvate => (R)-2-Methylmalate. Acetyl-CoA + Pyruvate + H2O <=> (R)-2-Methylmalate + CoA (R07399, EC 2.3.3.21). Catalysed by (R)-citramalate synthase: L1S32_03200.
Step 2: (R)-2-Methylmalate => 2-Methylmaleate. (R)-2-Methylmalate <=> 2-Methylmaleate + H2O (R03896, EC 4.2.1.35). Catalysed by 3-isopropylmalate/(R)-2-methylmalate dehydratase large subunit: L1S32_07385; 3-isopropylmalate/(R)-2-methylmalate dehydratase small subunit: L1S32_07390.
Step 3: 2-Methylmaleate => D-erythro-3-Methylmalate. 2-Methylmaleate + H2O <=> D-erythro-3-Methylmalate (R03898, EC 4.2.1.35). Catalysed by 3-isopropylmalate/(R)-2-methylmalate dehydratase large subunit: L1S32_07385; 3-isopropylmalate/(R)-2-methylmalate dehydratase small subunit: L1S32_07390.
Step 4: D-erythro-3-Methylmalate => 2-Oxobutanoate. 2-Oxobutanoate + CO2 + NADH + H+ <=> D-erythro-3-Methylmalate + NAD+ (R00994, EC 1.1.1.85). Catalysed by 3-isopropylmalate dehydrogenase: L1S32_07395.

[Reaction sequence 3]
Step 1: 3-Methyl-2-oxobutanoic acid + Acetyl-CoA => alpha-Isopropylmalate. alpha-Isopropylmalate + CoA <=> Acetyl-CoA + 3-Methyl-2-oxobutanoic acid + H2O (R01213, EC 2.3.3.13). Catalysed by 2-isopropylmalate synthase: L1S32_05315.
Step 2: alpha-Isopropylmalate <=> (2R,3S)-3-Isopropylmalate. alpha-Isopropylmalate <=> 2-Isopropylmaleate + H2O (R03968, EC 4.2.1.33). Catalysed by 3-isopropylmalate/(R)-2-methylmalate dehydratase large subunit: L1S32_07385; 3-isopropylmalate/(R)-2-methylmalate dehydratase small subunit: L1S32_07390. Then: (2R,3S)-3-Isopropylmalate <=> 2-Isopropylmaleate + H2O (R04001, EC 4.2.1.33). Catalysed by 3-isopropylmalate/(R)-2-methylmalate dehydratase large subunit: L1S32_07385; 3-isopropylmalate/(R)-2-methylmalate dehydratase small subunit: L1S32_07390.
Step 3: (2R,3S)-3-Isopropylmalate => 4-Methyl-2-oxopentanoate. (2R,3S)-3-Isopropylmalate + NAD+ <=> (2S)-2-Isopropyl-3-oxosuccinate + NADH + H+ (R04426, EC 1.1.1.85). Catalysed by 3-isopropylmalate dehydrogenase: L1S32_07395. Then: 4-Methyl-2-oxopentanoate + CO2 <=> (2S)-2-Isopropyl-3-oxosuccinate (R01652). Non-enzymatic.

[Further reactions]
- L-Leucine <=> 4-Methyl-2-oxopentanoate. L-Leucine + 2-Oxoglutarate <=> 4-Methyl-2-oxopentanoate + L-Glutamate (R01090, EC 2.6.1.42). Catalysed by branched-chain amino acid aminotransferase: ilvE.

[Compounds on the reference map, across all species]
Pyruvate; Acetyl-CoA; 2-Oxobutanoate; L-Leucine; 3-Methyl-2-oxobutanoic acid; L-Valine; L-Threonine; 4-Methyl-2-oxopentanoate; L-Isoleucine; (S)-3-Methyl-2-oxopentanoic acid; 2-Methylmaleate; alpha-Isopropylmalate; (R)-2-Methylmalate; 2-Isopropylmaleate; 3-Hydroxy-3-methyl-2-oxobutanoic acid; (2S)-2-Isopropyl-3-oxosuccinate; (R)-2,3-Dihydroxy-3-methylbutanoate; (2R,3S)-3-Isopropylmalate; (S)-2-Aceto-2-hydroxybutanoate; (R)-2,3-Dihydroxy-3-methylpentanoate; (S)-2-Acetolactate; D-erythro-3-Methylmalate; (R)-3-Hydroxy-3-methyl-2-oxopentanoate

Name of this pathway: Valine, leucine and isoleucine biosynthesis - Methanogenium sp. S4BF
KEGG pathway mesb00290
Class: Metabolism > Amino acid metabolism

[Modules complete in this genome]
- Valine/isoleucine biosynthesis, pyruvate => valine / 2-oxobutanoate => isoleucine (M00019)
- Isoleucine biosynthesis, pyruvate => 2-oxobutanoate (M00535)
- Leucine biosynthesis, 2-oxoisovalerate => 2-oxoisocaproate (M00432)

[Related pathways]
- Glycine, serine and threonine metabolism; Valine, leucine and isoleucine degradation; Pyruvate metabolism
